Cell cycle organisation > DNA replication > preinitiation > DNA topoisomerase (TOP2)
Oryza sativa Kitaake, MapMan bin assignment (PLAZA 5.0)

Identifier: 13.2.1.6
Parent bin: Cell cycle organisation > DNA replication > preinitiation

Genes assigned to this bin (1):
- OsKitaake02g298300
